A KEGG organism pathway
Organism: Sporomusa acidovorans (Prokaryotes > Bacteria > other Bacillota > Sporomusa)
Projected from a reference pathway through KEGG orthologs, so not all of it need apply to this organism.
Only part of this genome's gene assignments is listed here.

## Genes
* rplA (SPACI_004440): large subunit ribosomal protein L1 [K02863]
* rplJ (SPACI_004450): large subunit ribosomal protein L10 [K02864]
* rplK (SPACI_004430): large subunit ribosomal protein L11 [K02867]
* rplN (SPACI_004660): large subunit ribosomal protein L14 [K02874]
* rplO (SPACI_004750): large subunit ribosomal protein L15 [K02876]
* rplP (SPACI_004630): large subunit ribosomal protein L16 [K02878]
* rplQ (SPACI_004850): large subunit ribosomal protein L17 [K02879]
* rplR (SPACI_004720): large subunit ribosomal protein L18 [K02881]
* rplT (SPACI_030110): large subunit ribosomal protein L20 [K02887]
* rplU (SPACI_019860): large subunit ribosomal protein L21 [K02888]
* rplV (SPACI_004610): large subunit ribosomal protein L22 [K02890]
* rplW (SPACI_004580): large subunit ribosomal protein L23 [K02892]
* rplX (SPACI_004670): large subunit ribosomal protein L24 [K02895]
* rpmA (SPACI_019880): large subunit ribosomal protein L27 [K02899]
* rpmB (SPACI_027620): large subunit ribosomal protein L28 [K02902]
* rpmC (SPACI_004640): large subunit ribosomal protein L29 [K02904]
* rplC (SPACI_004560): large subunit ribosomal protein L3 [K02906]
* rpmD (SPACI_004740): large subunit ribosomal protein L30 [K02907]
* rpmE (SPACI_043670): large subunit ribosomal protein L31 [K02909]
* rpmF (SPACI_025550): large subunit ribosomal protein L32 [K02911]
* rpmGA (SPACI_004390): large subunit ribosomal protein L33 [K02913]
* rpmH (SPACI_057520): large subunit ribosomal protein L34 [K02914]
* rpmI (SPACI_030120): large subunit ribosomal protein L35 [K02916]
* rplE (SPACI_004680): large subunit ribosomal protein L5 [K02931]
* rplL (SPACI_004460): large subunit ribosomal protein L7/L12 [K02935]
* rplI (SPACI_057020): large subunit ribosomal protein L9 [K02939]
* ispH (SPACI_028650): small subunit ribosomal protein S1 [K02945]
* rpsK (SPACI_004820): small subunit ribosomal protein S11 [K02948]
* rpsL (SPACI_004510): small subunit ribosomal protein S12 [K02950]
* rpsM (SPACI_004810): small subunit ribosomal protein S13 [K02952]
* rpsN1 (SPACI_004690): small subunit ribosomal protein S14 [K02954]
* rpsO (SPACI_026720): small subunit ribosomal protein S15 [K02956]
* rpsP (SPACI_025720): small subunit ribosomal protein S16 [K02959]
* rpsQ (SPACI_004650): small subunit ribosomal protein S17 [K02961]
* rpsR (SPACI_057060): small subunit ribosomal protein S18 [K02963]
* rpsS (SPACI_004600): small subunit ribosomal protein S19 [K02965]
* rpsB (SPACI_026500): small subunit ribosomal protein S2 [K02967]
* rpsT (SPACI_031000): 30S ribosomal protein S20 [K02968]
* rpsU (SPACI_030850): small subunit ribosomal protein S21 [K02970]
* rpsC (SPACI_004620): small subunit ribosomal protein S3 [K02982]
* rpsD (SPACI_004830): small subunit ribosomal protein S4 [K02986]
* rpsE (SPACI_004730): small subunit ribosomal protein S5 [K02988]
* rpsF (SPACI_057080): small subunit ribosomal protein S6 [K02990]
* rpsG (SPACI_004520): small subunit ribosomal protein S7 [K02992]
* rpsH (SPACI_004700): small subunit ribosomal protein S8 [K02994]
* rpsI (SPACI_004910): small subunit ribosomal protein S9 [K02996]
* rplGB (SPACI_004490): large subunit ribosomal protein L7A [K07590]

This pathway is Ribosome - Sporomusa acidovorans.
KEGG pathway sacv03010
Class: Genetic Information Processing > Translation
